Cellular respiration > glycolysis > cytosolic glycolysis > triose-phosphate isomerase
Daucus carota, MapMan bin assignment (PLAZA 5.0)

Identifier: 2.1.1.3
Parent bin: Cellular respiration > glycolysis > cytosolic glycolysis

Genes assigned to this bin (1):
- DCAR_011707
